# Inositol phosphate metabolism - Desulfarculus baarsii
KEGG pathway dbr00562
Organism: Desulfarculus baarsii (Prokaryotes > Bacteria > Thermodesulfobacteriota > Desulfarculus)
Projected from a reference pathway through KEGG orthologs, so not all of it need apply to this organism.
Class: Metabolism > Carbohydrate metabolism

## Reactions
1D-myo-Inositol 3-phosphate => myo-Inositol. 1D-myo-Inositol 3-phosphate + H2O <=> myo-Inositol + Orthophosphate (R01187, EC 3.1.3.25). Catalysed by myo-inositol-1(or 4)-monophosphatase: Deba_0867.
Inositol 1-phosphate => myo-Inositol. Inositol 1-phosphate + H2O <=> myo-Inositol + Orthophosphate (R01185, EC 3.1.3.25). Catalysed by myo-inositol-1(or 4)-monophosphatase: Deba_0867.
Glycerone phosphate => D-Glyceraldehyde 3-phosphate. D-Glyceraldehyde 3-phosphate <=> Glycerone phosphate (R01015, EC 5.3.1.1). Catalysed by triosephosphate isomerase (TIM): Deba_1968.
myo-Inositol 4-phosphate => myo-Inositol. myo-Inositol 4-phosphate + H2O <=> myo-Inositol + Orthophosphate (R01186, EC 3.1.3.25). Catalysed by myo-inositol-1(or 4)-monophosphatase: Deba_0867.
